AGORA2 Oxalobacter formigenes OXCC13: Reactions with no subsystem
Organism: Oxalobacter formigenes OXCC13
2 reactions.

1. Oxalyl-CoA decarboxylase (OXCOADC), EC 4.1.1.8
   oxalyl-CoA → Carbon dioxide + formyl-CoA(4-)  (cytoplasm)

2. biomass525
   0.0078094 acyl carrier protein + 0.092476 Peptidoglycan polymer (n subunits) + 0.50006 L-alanine + 0.0078094 S-Adenosyl-L-methionine + 0.28827 L-arginine + 0.23468 L-asparagine + 0.23468 L-aspartate + 40.1701 ATP + 0.0078094 calcium(2+) + 0.0078094 Chloride + 0.0078094 Coenzyme A + 0.0078094 Co2+ + 0.025039 core oligosaccharide lipid A + 0.12988 CTP + 0.0078094 Cu2+ + 0.08898 L-cysteine + 0.011747 dATP + 0.011747 dCTP + 0.011747 dGTP + DNA replication + 0.02504 dTDP-L-rhamnose + 0.011747 dTTP + 0.0078094 Flavin adenine dinucleotide oxidized + 0.0078094 Fe2+ + 0.0078094 Fe3+ + 0.25601 L-glutamine + 0.25601 L-glutamate + 0.5958 Glycine + 0.2091 GTP + 34.7965 Water + 0.092623 L-histidine + 0.28255 L-isoleucine + 0.0078094 potassium + 0.02504 KDO(2)-lipid IV(A) with laurate + 0.43866 L-leucine + 0.33355 L-lysine + 0.14934 L-methionine + 0.0078094 magnesium + 0.0078094 Mn2+ + 0.0078094 Nicotinamide adenine dinucleotide + 0.0078094 Nicotinamide adenine dinucleotide phosphate + 0.18056 L-phenylalanine + 0.21543 L-proline + Protein biosynthesis + 0.0078094 Pyridoxal 5-phosphate + 0.0078094 Riboflavin + RNA transcription + 0.2097 L-serine + 0.0078094 sulfate + 0.24665 L-threonine + 0.055157 L-tryptophan + 0.13425 L-tyrosine + 0.092476 Undecaprenyl diphosphate + 0.14027 UTP + 0.4116 L-valine + 0.0078094 Zinc → 0.092476 Peptidoglycan polymer (n-1 subunits) + 40 ADP + 0.0078094 apoprotein + Produced biomass + 40 proton + 39.9922 hydrogenphosphate + 0.6024 Diphosphate  (cytoplasm)